Organism: Musa acuminata
Source: MapMan bin assignment (PLAZA 5.0)

Phytoene synthase (4):
Ma00_g00410, Ma06_g33250, Ma09_g09640, Ma11_g07140

Phytoene desaturase (1):
Ma08_g16510

Zeta-carotene isomerase (2):
Ma06_g13460, Ma10_g17210

Zeta-carotene desaturase (1):
Ma04_g17660

Lycopene epsilon cyclase (1):
Ma01_g05310

Lycopene beta cyclase (1):
Ma09_g20050

Isomerase (1):
Ma08_g27400

MapMan bin: Secondary metabolism > terpenoids > carotenoid biosynthesis > carotenes
Identifier: 9.1.6.1
Parent bin: Secondary metabolism > terpenoids > carotenoid biosynthesis
Child terms with annotated genes: Secondary metabolism > terpenoids > carotenoid biosynthesis > carotenes > phytoene synthase (PSY) (4); Secondary metabolism > terpenoids > carotenoid biosynthesis > carotenes > phytoene desaturase (PDS) (1); Secondary metabolism > terpenoids > carotenoid biosynthesis > carotenes > zeta-carotene isomerase (Z-ISO) (2); Secondary metabolism > terpenoids > carotenoid biosynthesis > carotenes > zeta-carotene desaturase (ZDS) (1); Secondary metabolism > terpenoids > carotenoid biosynthesis > carotenes > lycopene epsilon cyclase (LCY-e) (1); Secondary metabolism > terpenoids > carotenoid biosynthesis > carotenes > lycopene beta cyclase (LCY-b) (1); Secondary metabolism > terpenoids > carotenoid biosynthesis > carotenes > carotenoid isomerase (CrtISO) (1)
